Exchange and demand reactions in Halomonas halocynthiae DSM 14573
Subsystem of EMBL GEMs Halomonas halocynthiae DSM 14573, a genome-scale metabolic model of Halomonas halocynthiae DSM 14573. It holds 214 reactions.

Boundary reactions, extracellular space, both ways: (S)-Propane-1,2-diol; D-Glucose; H2O; H+; 2-Phosphoglycolate; D-Glycerate 2-phosphate; L-Leucine; 3 Hydroxyphenylacetic acid; 3-Methylbutanoic acid; L-alanine-D-glutamate-meso-2,6-diaminoheptanedioate; 3-Phospho-D-glycerate; 4-Hydroxybenzoate; 4-Hydroxyphenylacetaldehyde; L-Alanine; 4-Hydroxy-L-threonine; Chloride; L-alanine-D-glutamate-meso-2,6-diaminoheptanedioate-D-alanine; L-Arabinose; 4-Aminobutanoate; Acetoacetate; Acetaldehyde; N-Acetyl-D-glucosamine 1-phosphate; Acetate; Choline; Cis-Aconitate; Phosphate; O-Acetyl-L-serine; Ammonium; Adenine; Agmatine; L-Malate; D-Alanyl-D-alanine; L-Asparagine; L-Cysteine; D-Alanine; L-Glutamine; Glycine; L-Serine; L-Threonine; L-Arginine; Allantoin; Cys-Gly; N-Acetyl-D-glucosamine(anhydrous)N-Acetylmuramic acid; D Arabinose; Fe3+; L-Lysine; Ornithine; L-Aspartate; Arsenite; Arsenate; Potassium; L-Proline; Methanol; Butanesulfonate; Butyrate (n-C4:0); Benzoate; Calcium; Choline sulfate; N,N'-diacetylchitobiose; Citrate; Magnesium; Mn2+; Co2+; Zinc; Succinate; Formate; Oxalate; CO2; Cytosine; Cu2+; Cyanate; O2; L-Cystathionine; L-Glutamate; Cytidine; Diacetyl; Decanoate (n-C10:0); Dodecanoate (n-C12:0); D-Lactate; Dimethyl sulfide; Dimethyl sulfoxide; Deoxyribose; D-Serine; D-Galacturonate; Hexadecanoate (n-C16:0); Hexadecenoate (n-C16:1); Octadecanoate (n-C18:0); Octadecenoate (n-C18:1); Tetradecanoate (n-C14:0); Ethanolamine; Ethanol; H2; Formaldehyde; Fe2+; Enterochelin; Fe-enterobactin; Ferroxamine; Ferroxamine minus Fe(3); Formamide; D-Fructose; Fumarate; Sn-Glycero-3-phosphocholine; Sn-Glycero-3-phosphoethanolamine; Glycerophosphoglycerol; Sn-Glycero-3-phospho-1-inositol; Glycerophosphoserine; D-Galactonate; Reduced glutathione; D-Gluconate; D-Glucuronate; Glycerol 3-phosphate; Glycine betaine; Glycerol 2-phosphate; Glycolate; Glycerol; 4-Amino-4-deoxy-L-arabinose modified core oligosaccharide lipid A (G. metallireducens, variant 1); Hydrogen peroxide; Guanine; Hydrogen sulfide; Protoheme; Hexanesulfonate; L-Histidine; L-Homoserine; 4-Hydroxyphenylacetate; Hypoxanthine; Hexanoate (n-C6:0); Taurine; Isobutyrate; Isocitrate; L-Isoleucine; Indole; Myo-Inositol; Lactose; L-alanine-D-glutamate; L-alanine-L-glutamate; KDO(2)-lipid (A); Lipoate; L-Lactate; D-Mannose; Two linked disacharide pentapeptide murein units (uncrosslinked, middle of chain); Two disacharide linked murein units, pentapeptide crosslinked tetrapeptide (A2pm->D-ala) (middle of chain); Two disacharide linked murein units, pentapeptide corsslinked tripeptide (A2pm->A2pm) (middle of chain); Three linked disacharide pentapeptide murein units (uncrosslinked, middle of chain); Three disacharide linked murein units (pentapeptide crosslinked tetrapeptide (A2pm->D-ala) tetrapeptide corsslinked tetrapeptide (A2pm->D-ala)) (middle of chain); Two disacharide linked murein units, tetrapeptide corsslinked tetrapeptide (A2pm->D-ala) (middle of chain); Three disacharide linked murein units (tetrapeptide crosslinked tetrapeptide (A2pm->D-ala) & tetrapeptide corsslinked tetrapeptide (A2pm->D-ala)) (middle of chain); Two linked disacharide pentapeptide and tetrapeptide murein units (uncrosslinked, middle of chain); Two linked disacharide tetrapeptide murein units (uncrosslinked, middle of chain); Two linked disacharide tetrapeptide and tripeptide murein units (uncrosslinked, middle of chain); Two linked disacharide pentapeptide and tripeptide murein units (uncrosslinked, middle of chain).

Boundary reactions, extracellular space, both ways: Melibiose; L-Methionine; Molybdate; Undecaprenyl-diphospho-N-acetylmuramoyl-(N-acetylglucosamine)-L-ala-D-glu-meso-2,6-diaminopimeloyl-D-ala-D-ala; Undecaprenyl diphosphate; Methanesulfonate; Nitrous oxide; Nicotinate; NMN; Nitrite; UMP; Nitrate; Nitric oxide; Oxaloacetate; Undecaprenyl diphosphate galactose-rhamnose-mannose-abequose-acetyl; Octanoate (n-C8:0); Phenylacetaldehyde; Phenylacetic acid; Phthiocerol dimycocerosate A (Mtb); (R)-Pantothenate; Propionate (n-C3:0); 1-Propanol; L-Prolinylglycine; Putrescine; Pyridoxamine; Pyridoxine; Pyruvate; Quinate; Sulfate; L-Tyrosine; L-Valine; Raffinose; Ribitol; Urea; Salmochelin-S4-Fe-III; Salmochelin-S4; Sulfite; Sulfur; Sucrose; D-tartrate; Tetrathionate; Thiamin; Thymidine; Trimethylamine; Trimethylamine N-oxide; Toluene; Trehalose; Thiosulfate; Tetradecenoate (n-C14:1); Tyramine; UDP-N-acetyl-D-glucosamine; Undecaprenyl phosphate; Uracil; Xanthine; Xanthosine; L-Xylulose.

Boundary reactions, cytosol, leaves the system: 2-Octaprenyl-6-hydroxyphenol; P-Cresol; 4-Hydroxy-benzyl alcohol; 5'-deoxyribose; Bis-molybdopterin guanine dinucleotide; Lipoate (protein bound); (2R,4S)-2-methyl-2,3,3,4-tetrahydroxytetrahydrofuran; Siroheme.